ABC transporters - Bifidobacterium adolescentis ATCC 15703
KEGG pathway bad02010
Organism: Bifidobacterium adolescentis ATCC 15703 (Prokaryotes > Bacteria > Actinomycetota > Bifidobacterium)
The steps and any description are KEGG's general ones. This genome's genes are matched to them by orthology.
Class: Environmental Information Processing > Membrane transport

Interactions and regulation (reference wiring, genes placed by orthology):
- Orthophosphate is linked to the complex of pstB + pstA + pstC + pstS (relation type not given).
- L-Glutamine is linked to the complex of BAD_0578 [glnQ] + BAD_0577 [glnH] (relation type not given).
- L-Glutamate is linked to the complex of gluA + gluD + gluC + gluB/BAD_0865 [gluB] (relation type not given).
- L-Cystine is linked to the complex of yckI + BAD_1258 [tcyM] + BAD_1256 [tcyK] (relation type not given).
- Maltose/Maltodextrin is linked to msiK (relation type not given).
- Galactose oligosaccharide/Cyclomaltodextrin/Maltodextrin is linked to msiK (relation type not given).
- L-Valine/L-Leucine/L-Isoleucine is linked to the complex of LivF/BAD_0447 [livF] + BAD_0446 [livG]/BAD_0072 [livG] + BAD_0445 [livM]/BAD_0071 [livM] + BAD_0444 [livH]/BAD_0070 [livH] + LivF/BAD_0443 [livK] (relation type not given).
- Melibiose/Raffinose/Isomaltotriose is linked to the complex of msiK + msmG group (msmG, malG4, BAD_0427 [msmG], BAD_1403 [msmG]) + msmF group (msmF, malF, BAD_0426 [msmF], BAD_1586 [msmF]) + msmE/BAD_0425 [msmE]/BAD_1585 [msmE] (relation type not given).
- Mannitol/D-Sorbitol is linked to msiK (relation type not given).
- D-Methionine is linked to the complex of BAD_0998 [metN] + BAD_0999 [metI] + BAD_0997 [metQ] (relation type not given).
- Sucrose/Maltose/alpha,alpha-Trehalose is linked to msiK (relation type not given).
- Aldotetraouronic acid is linked to the complex of BAD_1328 [lplC] + BAD_1329 [lplB] + BAD_1330 [lplA] (relation type not given).
- Oligopeptide is linked to the complex of dppD + dppC + dppB + dppA2 (relation type not given).
- Cellobiose is linked to msiK (relation type not given).
- alpha-1,5-L-Arabinobiose/alpha-1,5-L-Arabinotriose/alpha-1,5-L-Arabinotetraose is linked to msiK (relation type not given).
- Chitobiose is linked to msiK (relation type not given).
- D-Glucose/D-Mannose is linked to msiK (relation type not given).
- Biotin is linked to the complex of BAD_0955 [bioM] + BAD_0253 [bioY] (relation type not given).
- Biotin is linked to the complex of BAD_0737 [ecfT]/BAD_0601 [ecfT]/BAD_0948 [ecfT] + BAD_0253 [bioY] (relation type not given).

Genes:
- msiK (BAD_1593): ATP binding protein of ABC transporter for sugars [K10112; EC 7.5.2.-]
- msmE (BAD_1574): sugar binding protein of ABC transporter system [K10117]
- BAD_0425: putative sugar transporter solute-binding protein [K10117]
- BAD_1585: putative solute-binding lipoprotein [K10117]
- msmF (BAD_1573): sugar permease of ABC transporter system [K10118]
- malF (BAD_1404): ABC-type sugar transport systems, permease components [K10118]
- BAD_0426: putative binding protein-dependent transporter [K10118]
- BAD_1586: ABC transporter_ membrane spanning protein[sugar] [K10118]
- msmG (BAD_1572): sugar permease of ABC transporter system [K10119]
- malG4 (BAD_1587): sugar permeases [K10119]
- BAD_0427: putative binding protein-dependent transporter [K10119]
- BAD_1403: multiple sugar-binding transport system permease [K10119]
- BAD_1330: ABC transporter [K17318]
- BAD_1329: polysaccharide ABC transporter permease [K17319]
- BAD_1328: sugar ABC transporter permease [K17320]
- pstS (BAD_0278): phosphate-binding transport protein of ABC transporter system [K02040]
- pstC (BAD_0279): probable phosphate permease protein of ABC transporter system [K02037]
- pstA (BAD_0280): probable phosphate binding-protein of ABC transporter system [K02038]
- pstB (BAD_0281): phosphate import ATP-binding protein pstB [K02036; EC 7.3.2.1]
- BAD_0577: similar to glutamine ABC transporter (binding and transport protein) [K10036, K10037]
- BAD_0578: putative amino acid ABC transporter [K10038; EC 7.4.2.1]
- gluB (BAD_0580): glutamate-binding protein of ABC transporter system [K10005]
- BAD_0865: solute binding protein of ABC transporter system [K10005]
- gluC (BAD_0581): permease protein of ABC transporter for glutamate [K10006]
- gluD (BAD_0582): permease protein of ABC transporter for glutamate [K10007]
- gluA (BAD_0579): ATP-binding protein of ABC transporter for glutamate [K10008; EC 7.4.2.1]
- BAD_1256: putative ABC-type amino acid transport system periplasmic component [K16957]
- BAD_1258: hypothetical protein [K16959]
- yckI (BAD_1260): similar to glutamine ABC transporter (ATP-binding protein) [K16960; EC 7.4.2.1]
- BAD_0443: solute binding protein of ABC transporter for branched-chain amino acids [K01999]
- LivF (BAD_0074): branched-chain amino acid transport system substrate-binding protein [K01999]
- BAD_0444: permease of ABC transporter for branched-chain amino acids [K01997]
- BAD_0070: branched-chain amino acid ABC-type transport system permease components [K01997]
- BAD_0445: permease of ABC transporter for branched-chain amino acids [K01998]
- BAD_0071: branched-chain amino acid transport system permease protein [K01998]
- BAD_0446: ATP binding protein of ABC transporter for branched-chain amino acids [K01995]
- BAD_0072: branched-chain amino acid transport system ATP-binding protein [K01995]
- LivF (BAD_0073): ABC-type branched-chain amino acid transport systems ATPase component [K01996]
- BAD_0447: ATP binding protein of ABC transporter for branched-chain amino acids [K01996]
- BAD_0997: probable TonB-dependent receptor [K02073]
- BAD_0999: ABC-type metal ion transport system, permease component [K02072]
- BAD_0998: D-methionine ABC transporter [K02071]
- dppA2 (BAD_1062): ABC-type transpoter [K15580]
- dppA2 (BAD_1172): ABC-type transpoter [K15580]
- dppB (BAD_1061): probable permease protein of ABC-transporter for peptides [K15581]
- dppC (BAD_1060): probable permease protein of ABC-transporter for peptides [K15582]
- dppD (BAD_1059): dipeptide transport ATP-binding protein [K10823, K15583]
- BAD_0253: hypothetical integral membrane with weak similarity to proteins in BioY family [K03523]
- BAD_0955: ATP binding protein of ABC transporter [K16784; EC 7.6.2.-]
- BAD_0737: possible ABC transporter permease for cobalt [K16785]
- BAD_0601: cobalt transport protein [K16785]
- BAD_0948: possible permease protein of ABC transporter for cobalt [K16785]
- ftsX (BAD_0465): FtsX-like protein in cell division [K09811]
- ftsE (BAD_0464): FtsE-like ATP binding protein in cell division [K09812]
- BAD_1531: probable permease protein of ABC transporter system [K18889]
- BAD_1530: similar to ABC transporter [K18890]
- BAD_0093: probable permease protein of ABC transporter system [K18887]
- BAD_1192: ATP-binding protein of ABC transporter [K18887]
- BAD_1191: ABC transporter [K18888]
- BAD_0094: probable permease protein of ABC transporter system [K18888]
- BAD_1408: ATP binding protein of ABC transporter [K16014]
